phaeogem Undaria pinnatifida: noradrenaline and adrenaline degradation
Organism: Undaria pinnatifida
4 reactions and 3 genes.

- S-adenosyl-L-methionine + (R)-noradrenaline => normetanephrine + S-adenosyl-L-homocysteine + H+ in the cytosol. S-Adenosyl-L-methionine:catechol O-methyltransferase, encoded by (UNPIN0532CG0040 and UNPIN0532CG0030 and UNPIN0532CG0020) or (UNPIN0532CG0030 and UNPIN0532CG0020).
- S-adenosyl-L-methionine + (R)-adrenaline => metanephrine + S-adenosyl-L-homocysteine + H+ in the cytosol. S-Adenosyl-L-methionine:catechol O-methyltransferase, encoded by (UNPIN0532CG0040 and UNPIN0532CG0030 and UNPIN0532CG0020) or (UNPIN0532CG0030 and UNPIN0532CG0020).
- S-adenosyl-L-methionine + 3,4-dihydroxyphenylglycol => 3-methoxy-4-hydroxyphenylglycol + S-adenosyl-L-homocysteine + H+ in the cytosol. 3,4-dihydroxyphenylglycol O-methyltransferase, encoded by (UNPIN0532CG0040 and UNPIN0532CG0030 and UNPIN0532CG0020) or (UNPIN0532CG0030 and UNPIN0532CG0020).
- S-adenosyl-L-methionine + 3,4-dihydroxymandelate => vanillylmandelate + S-adenosyl-L-homocysteine + H+ in the cytosol. 3,4-dihydroxymandelate O-methyltransferase, encoded by (UNPIN0532CG0040 and UNPIN0532CG0030 and UNPIN0532CG0020) or (UNPIN0532CG0030 and UNPIN0532CG0020).

Genes: UNPIN0532CG0040, UNPIN0532CG0030, UNPIN0532CG0020